# Multi-process regulation > phosphatidylinositol and inositol phosphate system > degradation > myo-inositol-1-phosphate phosphatase

Organism: Glycine max
Source: MapMan bin assignment (MapMan store resource 533)

Genes assigned to this bin (3):
- LOC100790820 (inositol monophosphatase)
- LOC100799849 (inositol-phosphate phosphatase)
- LOC100817591 (inositol-phosphate phosphatase)

Identifier: 27.6.2.1
Parent bin: Multi-process regulation > phosphatidylinositol and inositol phosphate system > degradation
